Organism: Lotus japonicus
Source: MapMan bin assignment (PLAZA 5.0)

Genes assigned to this bin (1):
- Lj1g0018629

MapMan bin: Protein modification > targeting peptide maturation > mitochondrion > MPP mitochondrial signal peptidase heterodimer > subunit beta
Identifier: 18.11.2.2.2
Parent bin: Protein modification > targeting peptide maturation > mitochondrion > MPP mitochondrial signal peptidase heterodimer
